Organism: Orlajensenia flava. Proteins placed by automatic annotation (unreviewed entries).

Sub-pathway: menaquinol from 1,4-dihydroxy-2-naphthoate
Step 1 of 2: 1,4-dihydroxy-2-naphthoate polyprenyltransferase (EC 2.5.1.74). Genes: menA (E6C70_16265, A0A4S4FG02)
  an all-trans-polyprenyl diphosphate + 1,4-dihydroxy-2-naphthoate + H(+) = a 2-demethylmenaquinol + CO2 + diphosphate [RHEA:26478]
Step 2 of 2: demethylmenaquinone methyltransferase (EC 2.1.1.163). Genes: ubiE (E6C70_16230, A0A4S4FHC3)
  a 2-demethylmenaquinol + S-adenosyl-L-methionine = a menaquinol + S-adenosyl-L-homocysteine + H(+) [RHEA:42640]

Not placed at a step:
Member: o-succinylbenzoate synthase (EC 4.2.1.113). Genes: menC (E6C70_16280, A0A4S4FG49)
  (1R,6R)-6-hydroxy-2-succinyl-cyclohexa-2,4-diene-1-carboxylate = 2-succinylbenzoate + H2O [RHEA:10196]
Member: 2-succinyl-5-enolpyruvyl-6-hydroxy-3-cyclohexene-1-carboxylic-acid synthase (EC 2.2.1.9). Genes: menD (E6C70_16250, A0A4V3WSR5)
  isochorismate + 2-oxoglutarate + H(+) = 5-enolpyruvoyl-6-hydroxy-2-succinyl-cyclohex-3-ene-1-carboxylate + CO2 [RHEA:25593]
Member: 1,4-dihydroxy-2-naphthoyl-CoA synthase (EC 4.1.3.36). Genes: menB (E6C70_16275, A0A4S4FHB3)
  2-succinylbenzoyl-CoA + H(+) = 1,4-dihydroxy-2-naphthoyl-CoA + H2O [RHEA:26562]
Other members. Genes: menC (E6C70_10670, A0A4S4FVK3)

Pathway: menaquinone biosynthesis (quinol/quinone metabolism) in Orlajensenia flava.
